Organism: Lolium perenne
Source: MapMan bin assignment (PLAZA 5.0)

Large subunit (1):
V3.Lp_chr1_0G6194

Small subunit (2):
V3.Lp_chr3_0G25196, V3.Lp_chr1_0G692

MapMan bin: RNA biosynthesis > RNA polymerase II-dependent transcription > transcription initiation > TFIIa basal transcription factor heterodimer
Identifier: 15.3.3.1
Parent bin: RNA biosynthesis > RNA polymerase II-dependent transcription > transcription initiation
Child terms with annotated genes: RNA biosynthesis > RNA polymerase II-dependent transcription > transcription initiation > TFIIa basal transcription factor heterodimer > large subunit (1); RNA biosynthesis > RNA polymerase II-dependent transcription > transcription initiation > TFIIa basal transcription factor heterodimer > small subunit (2)
